# Folate biosynthesis - Kushneria marisflavi
KEGG pathway kma00790
Organism: Kushneria marisflavi (Prokaryotes > Bacteria > other Gammaproteobacteria > Kushneria)
Genes are placed on KEGG's reference pathway by orthology. The organism may not use every step.
Class: Metabolism > Metabolism of cofactors and vitamins

## Tetrahydrofolate biosynthesis, GTP => THF (module M00126, complete in this genome)
(1) GTP => Formamidopyrimidine nucleoside triphosphate. GTP + H2O <=> Formamidopyrimidine nucleoside triphosphate (R00428, EC 3.5.4.16). Catalysed by GTP cyclohydrolase IA: B9H00_01365.
(2) Formamidopyrimidine nucleoside triphosphate => 2,5-Diaminopyrimidine nucleoside triphosphate. Formamidopyrimidine nucleoside triphosphate + H2O <=> 2,5-Diaminopyrimidine nucleoside triphosphate + Formate (R05046, EC 3.5.4.16). Catalysed by GTP cyclohydrolase IA: B9H00_01365.
(3) 2,5-Diaminopyrimidine nucleoside triphosphate <=> 2,5-Diamino-6-(5'-triphosphoryl-3',4'-trihydroxy-2'-oxopentyl)-amino-4-oxopyrimidine (R05048, EC 3.5.4.16). Catalysed by GTP cyclohydrolase IA: B9H00_01365.
(4) 2,5-Diamino-6-(5'-triphosphoryl-3',4'-trihydroxy-2'-oxopentyl)-amino-4-oxopyrimidine => 7,8-Dihydroneopterin 3'-triphosphate. 7,8-Dihydroneopterin 3'-triphosphate + H2O <=> 2,5-Diamino-6-(5'-triphosphoryl-3',4'-trihydroxy-2'-oxopentyl)-amino-4-oxopyrimidine (R04639, EC 3.5.4.16). Catalysed by GTP cyclohydrolase IA: B9H00_01365.
(5) 7,8-Dihydroneopterin 3'-triphosphate => Dihydroneopterin phosphate. Reaction R04638. No gene is listed for this step.
(6) Dihydroneopterin phosphate => 7,8-Dihydroneopterin. Reaction R04621. No gene is listed for this step.
  Alternative to steps 5-6: 7,8-Dihydroneopterin 3'-triphosphate => 7,8-Dihydroneopterin. 7,8-Dihydroneopterin 3'-triphosphate + 3 H2O <=> 7,8-Dihydroneopterin + 3 Orthophosphate (R04620, EC 3.1.3.1). Catalysed by alkaline phosphatase: B9H00_13550; alkaline phosphatase D: B9H00_07185.
(7) 7,8-Dihydroneopterin => 6-(Hydroxymethyl)-7,8-dihydropterin. 7,8-Dihydroneopterin <=> Glycolaldehyde + 6-(Hydroxymethyl)-7,8-dihydropterin (R03504, EC 4.1.2.25). Catalysed by 7,8-dihydroneopterin aldolase/epimerase/oxygenase: B9H00_02875.
(8) 6-(Hydroxymethyl)-7,8-dihydropterin => 6-Hydroxymethyl-7,8-dihydropterin diphosphate. ATP + 6-(Hydroxymethyl)-7,8-dihydropterin <=> AMP + 6-Hydroxymethyl-7,8-dihydropterin diphosphate (R03503, EC 2.7.6.3). Catalysed by 2-amino-4-hydroxy-6-hydroxymethyldihydropteridine diphosphokinase: B9H00_11285, B9H00_02880.
(9) From the product of step 7: 6-(Hydroxymethyl)-7,8-dihydropterin => Dihydropteroate. 6-(Hydroxymethyl)-7,8-dihydropterin + 4-Aminobenzoate <=> Dihydropteroate + H2O (R03066, EC 2.5.1.15). Catalysed by dihydropteroate synthase: B9H00_11205.
(10) From the product of step 8: 6-Hydroxymethyl-7,8-dihydropterin diphosphate => Dihydropteroate. 6-Hydroxymethyl-7,8-dihydropterin diphosphate + 4-Aminobenzoate <=> Diphosphate + Dihydropteroate (R03067, EC 2.5.1.15). Catalysed by dihydropteroate synthase: B9H00_11205.
(11) Dihydropteroate => Dihydrofolate. ATP + Dihydropteroate + L-Glutamate <=> ADP + Orthophosphate + Dihydrofolate (R02237, EC 6.3.2.12, 6.3.2.17). Catalysed by dihydrofolate synthase / folylpolyglutamate synthase: B9H00_01630.
(12) Dihydrofolate <=> Tetrahydrofolate. Tetrahydrofolate + NAD+ <=> Dihydrofolate + NADH + H+ (R00936, EC 1.5.1.3). Catalysed by dihydrofolate reductase: B9H00_13750; dihydromonapterin reductase / dihydrofolate reductase: B9H00_12560. Alternatively: Tetrahydrofolate + NADP+ <=> Dihydrofolate + NADPH + H+ (R00939, EC 1.5.1.3). Catalysed by dihydrofolate reductase: B9H00_13750; dihydromonapterin reductase / dihydrofolate reductase: B9H00_12560.

## Molybdenum cofactor biosynthesis, GTP => molybdenum cofactor (module M00880, complete in this genome)
(1) GTP => (8S)-3',8-Cyclo-7,8-dihydroguanosine 5'-triphosphate. GTP + S-Adenosyl-L-methionine + Reduced acceptor <=> (8S)-3',8-Cyclo-7,8-dihydroguanosine 5'-triphosphate + 5'-Deoxyadenosine + L-Methionine + Acceptor (R09394, EC 4.1.99.22). Catalysed by GTP 3',8-cyclase: B9H00_16085.
(2) (8S)-3',8-Cyclo-7,8-dihydroguanosine 5'-triphosphate => Precursor Z. (8S)-3',8-Cyclo-7,8-dihydroguanosine 5'-triphosphate + H2O <=> Precursor Z + Diphosphate (R11372, EC 4.6.1.17). Catalysed by cyclic pyranopterin monophosphate synthase: B9H00_16075.
(3) Precursor Z => Molybdopterin. Precursor Z + 2 Thiocarboxy-[sulfur-carrier protein] <=> Molybdopterin + 2 Sulfur-carrier protein (R09395, EC 2.8.1.12). Catalysed by molybdopterin synthase catalytic subunit: B9H00_16080.
(4) Molybdopterin => Adenylated molybdopterin. ATP + Molybdopterin <=> Diphosphate + Adenylated molybdopterin (R09726, EC 2.7.7.75). Catalysed by molybdopterin adenylyltransferase: B9H00_00340.
(5) Adenylated molybdopterin => Molybdoenzyme molybdenum cofactor. Adenylated molybdopterin + Molybdate <=> Molybdoenzyme molybdenum cofactor + AMP + H2O (R09735, EC 2.10.1.1). Catalysed by molybdopterin molybdotransferase: B9H00_16070, B9H00_00345.

## PreQ1 biosynthesis, GTP => 7-Aminomethyl-7-deazaguanine (module M00988, partly present)
(1) GTP => Formamidopyrimidine nucleoside triphosphate. Reaction R00428 (B9H00_01365), as in step 1 of module M00126.
(2) Formamidopyrimidine nucleoside triphosphate => 2,5-Diaminopyrimidine nucleoside triphosphate. Reaction R05046 (B9H00_01365), as in step 2 of module M00126.
(3) 2,5-Diaminopyrimidine nucleoside triphosphate => 2,5-Diamino-6-(5'-triphosphoryl-3',4'-trihydroxy-2'-oxopentyl)-amino-4-oxopyrimidine. Reaction R05048 (B9H00_01365), as in step 3 of module M00126.
(4) 2,5-Diamino-6-(5'-triphosphoryl-3',4'-trihydroxy-2'-oxopentyl)-amino-4-oxopyrimidine => 7,8-Dihydroneopterin 3'-triphosphate. Reaction R04639 (B9H00_01365), as in step 4 of module M00126.
(5) 7,8-Dihydroneopterin 3'-triphosphate => 6-Carboxy-5,6,7,8-tetrahydropterin. Reaction R09959. No gene is listed for this step.
(6) 6-Carboxy-5,6,7,8-tetrahydropterin => 7-Carboxy-7-carbaguanine. 6-Carboxy-5,6,7,8-tetrahydropterin <=> 7-Carboxy-7-carbaguanine + Ammonia (R10002, EC 4.3.99.3). Catalysed by 7-carboxy-7-deazaguanine synthase: B9H00_00640.
(7) 7-Carboxy-7-carbaguanine => 7-Cyano-7-carbaguanine. 2 ATP + Ammonia + 7-Carboxy-7-carbaguanine <=> 2 AMP + 2 Diphosphate + 7-Cyano-7-carbaguanine (R09978, EC 6.3.4.20). Catalysed by 7-cyano-7-deazaguanine synthase: B9H00_00635.
(8) 7-Cyano-7-carbaguanine => 7-Aminomethyl-7-carbaguanine. 7-Aminomethyl-7-carbaguanine + 2 NADP+ <=> 7-Cyano-7-carbaguanine + 2 NADPH + 2 H+ (R07605, EC 1.7.1.13). Catalysed by 7-cyano-7-deazaguanine reductase: B9H00_14505.

## Further reactions
  GTP => 2,5-Diamino-6-(5-phospho-D-ribosylamino)pyrimidin-4(3H)-one. GTP + 4 H2O <=> Formate + 2,5-Diamino-6-(5-phospho-D-ribosylamino)pyrimidin-4(3H)-one + 2 Orthophosphate (R00425, EC 3.5.4.25). Catalysed by GTP cyclohydrolase II: B9H00_07805; 3,4-dihydroxy 2-butanone 4-phosphate synthase / GTP cyclohydrolase II: B9H00_13610.
  7,8-Dihydroneopterin => 7,8-Dihydroxanthopterin. 7,8-Dihydroneopterin + Oxygen <=> 7,8-Dihydroxanthopterin + Formate + Glycolaldehyde (R11037, EC 1.13.11.81). Catalysed by 7,8-dihydroneopterin aldolase/epimerase/oxygenase: B9H00_02875.
  7,8-Dihydroneopterin <=> 7,8-Dihydromonapterin (R11073, EC 5.1.99.8). Catalysed by 7,8-dihydroneopterin aldolase/epimerase/oxygenase: B9H00_02875.
  7,8-Dihydromonapterin => 5,6,7,8-Tetrahydromonapterin. 5,6,7,8-Tetrahydromonapterin + NADP+ <=> 7,8-Dihydromonapterin + NADPH + H+ (R11019, EC 1.5.1.50). Catalysed by dihydromonapterin reductase / dihydrofolate reductase: B9H00_12560.
  Dihydrofolate <=> Folate. Dihydrofolate + NAD+ <=> Folate + NADH + H+ (R02235, EC 1.5.1.3). Catalysed by dihydrofolate reductase: B9H00_13750.
  Folate => Tetrahydrofolate. Tetrahydrofolate + 2 NAD+ <=> Folate + 2 NADH + 2 H+ (R00937, EC 1.5.1.3). Catalysed by dihydrofolate reductase: B9H00_13750.
  Tetrahydrofolate <=> THF-L-glutamate. ATP + Tetrahydrofolate + L-Glutamate <=> ADP + Orthophosphate + THF-L-glutamate (R00942, EC 6.3.2.17). Catalysed by dihydrofolate synthase / folylpolyglutamate synthase: B9H00_01630.
  Folate => Tetrahydrofolate. Tetrahydrofolate + 2 NADP+ <=> Folate + 2 NADPH + 2 H+ (R00940, EC 1.5.1.3). Catalysed by dihydrofolate reductase: B9H00_13750.
  Dihydrofolate <=> Folate. Dihydrofolate + NADP+ <=> Folate + NADPH + H+ (R02236, EC 1.5.1.3). Catalysed by dihydrofolate reductase: B9H00_13750.
  7,8-Dihydrobiopterin => Tetrahydrobiopterin. Tetrahydrobiopterin + NADP+ <=> 7,8-Dihydrobiopterin + NADPH + H+ (R11765, EC 1.5.1.3). Catalysed by dihydrofolate reductase: B9H00_13750.
  Molybdoenzyme molybdenum cofactor => Guanylyl molybdenum cofactor. Molybdoenzyme molybdenum cofactor + GTP <=> Guanylyl molybdenum cofactor + Diphosphate (R11581, EC 2.7.7.77). Catalysed by molybdenum cofactor guanylyltransferase: B9H00_16060.
  Molybdoenzyme molybdenum cofactor => Cytidylyl molybdenum cofactor. Molybdoenzyme molybdenum cofactor + CTP <=> Cytidylyl molybdenum cofactor + Diphosphate (R11582, EC 2.7.7.76). Catalysed by molybdenum cofactor cytidylyltransferase: B9H00_02405.
  Chorismate => 4-Amino-4-deoxychorismate. Chorismate + L-Glutamine <=> 4-Amino-4-deoxychorismate + L-Glutamate (R01716, EC 2.6.1.85). Catalysed by para-aminobenzoate synthetase component I: B9H00_14705.
  4-Amino-4-deoxychorismate => 4-Aminobenzoate. 4-Amino-4-deoxychorismate <=> 4-Aminobenzoate + Pyruvate (R05553, EC 4.1.3.38). Catalysed by 4-amino-4-deoxychorismate lyase: B9H00_00970.
  THF-polyglutamate <=> THF-polyglutamate. ATP + THF-polyglutamate(n) + L-Glutamate <=> ADP + Orthophosphate + THF-polyglutamate(n+1) (R04241, EC 6.3.2.17). Catalysed by dihydrofolate synthase / folylpolyglutamate synthase: B9H00_01630.

## Modules complete in this genome
  Tetrahydrofolate biosynthesis, GTP => THF (M00126)
  Molybdenum cofactor biosynthesis, GTP => molybdenum cofactor (M00880)
